Cornified envelope formation - Callorhinchus milii (elephant shark)
KEGG pathway cmk04382
Organism: Callorhinchus milii (elephant shark) (Eukaryotes > Animals > other Vertebrates > Cartilaginous fishes)
Projected from a reference pathway through KEGG orthologs, so not all of it need apply to this organism.
Class: Organismal Systems > Development and regeneration

## Interactions and regulation (reference wiring, genes placed by orthology)
* Key: -> activation, -| inhibition, => induced expression, =| repressed expression, --- binding, -+- dissociation, ..> indirect effect, -/- lost interaction, ... state change.
* Ultra-long-chain omega-hydroxy fatty acid --- the complex of 103190229 [KRT2] group (103190229 [KRT2], 103190235 [KRT2], 103190798 [KRT2], 103190799 [KRT2]) + 103179732 [DSG2]

## Genes
* sptlc3 (103177917): serine palmitoyltransferase 3 [K00654; EC 2.3.1.50]
* sptlc1 (103182864): serine palmitoyltransferase 1 [K00654; EC 2.3.1.50]
* sptlc2a (103186785): serine palmitoyltransferase 2 [K00654; EC 2.3.1.50]
* ugcg (103187139): ceramide glucosyltransferase [K00720; EC 2.4.1.80]
* 103188561: furin-1 isoform X1 [K01349; EC 3.4.21.75]
* 103177926: calpain-1 catalytic subunit isoform X1 [K01367; EC 3.4.22.52]
* 121852245: LOW QUALITY PROTEIN: calpain-1 catalytic subunit-like [K01367; EC 3.4.22.52]
* blmh (103183348): bleomycin hydrolase [K01372; EC 3.4.22.40]
* padi2 (103187445): protein-arginine deiminase type-2 [K01481; EC 3.5.3.15]
* 103188894: LOW QUALITY PROTEIN: histidine ammonia-lyase [K01745; EC 4.3.1.3]
* 103188896: histidine ammonia-lyase-like [K01745; EC 4.3.1.3]
* 121851598: histidine ammonia-lyase-like [K01745; EC 4.3.1.3]
* ppp2r1ba (103187684): protein phosphatase 2, regulatory subunit A, beta a [K03456]
* 103177292: serine/threonine-protein phosphatase 2A 55 kDa regulatory subunit B beta isoform isoform X1 [K04354]
* ppp2r2d (103180386): serine/threonine-protein phosphatase 2A 55 kDa regulatory subunit B delta isoform isoform X1 [K04354]
* 103181323: serine/threonine-protein phosphatase 2A 55 kDa regulatory subunit B gamma isoform isoform X2 [K04354]
* 103191459: serine/threonine-protein phosphatase 2A 55 kDa regulatory subunit B alpha isoform isoform X1 [K04354]
* ppp2ca (103183681): serine/threonine-protein phosphatase 2A catalytic subunit alpha isoform [K04382; EC 3.1.3.16]
* ppp2cb (103186729): serine/threonine-protein phosphatase 2A catalytic subunit beta isoform [K04382; EC 3.1.3.16]
* kdsr (103183185): 3-ketodihydrosphingosine reductase [K04708; EC 1.1.1.102]
* tjp1a (103188819): tight junction protein 1 [K05701]
* cldn18 (103174645): claudin-18 [K06087]
* 103176907: claudin-10 isoform X1 [K06087]
* 103176908: claudin-10 [K06087]
* 103177521: putative claudin-24 isoform X1 [K06087]
* 103177657: claudin-23-like [K06087]
* cldn2 (103179243): claudin-2 [K06087]
* 103179547: claudin-6-like [K06087]
* cldn23l (103179619): claudin-23 [K06087]
* 103180500: claudin-4-like [K06087]
* 103180502: claudin-4-like [K06087]
* 103180504: claudin-4-like [K06087]
* cldn19 (103181353): claudin-19 [K06087]
* 103181435: claudin-16-like [K06087]
* 103186446: claudin-20 [K06087]
* cldn5a (103188588): claudin 5a [K06087]
* 103188737: claudin-14 [K06087]
* cldn11a (103189322): claudin-11a [K06087]
* 103191449: claudin-1 [K06087]
* 103191450: claudin-16-like [K06087]
* cldn12 (121850970): claudin-12 [K06087]
* si:ch73-61d6.3 (103182021): uncharacterized protein si:ch73-61d6.3 [K06088]
* oclnb (103182692): uncharacterized protein oclnb [K06088]
* 103175983: collagen alpha-5(IV) chain [K06237]
* 103175991: collagen alpha-4(IV) chain [K06237]
* 103177556: collagen alpha-1(IV) chain [K06237]
* col4a2 (103177608): collagen alpha-2(IV) chain [K06237]
* 103179092: collagen alpha-5(IV) chain [K06237]
* col4a6 (103179614): collagen alpha-6(IV) chain [K06237]
* 103179715: laminin, alpha 3/5 [K06240]
* lama5 (103186251): laminin subunit alpha-5 [K06240]
* lamb3 (103182508): laminin subunit beta-3 [K06244]
* 103176450: integrin alpha-6 isoform X1 [K06485]
* 103176576: LOW QUALITY PROTEIN: integrin alpha-6 [K06485]
* 103176577: LOW QUALITY PROTEIN: integrin alpha-6-like [K06485]
* itgb4 (103175434): LOW QUALITY PROTEIN: integrin beta-4 [K06525]
* 103179732: cadherin-2B [K07597]
* si:ch211-243g18.2 (103184671): LOW QUALITY PROTEIN: keratin, type I cytoskeletal 18 [K07604]
* 103187541: keratin, type I cytoskeletal 50 kDa [K07604]
* 103187542: keratin, type I cytoskeletal 18 isoform X1 [K07604]
* 103187594: keratin, type I cytoskeletal 18 [K07604]
* keratin (103189121): keratin, type I cytoskeletal 19 [K07604]
* 103189122: keratin, type I cytoskeletal 19-like [K07604]
* krt18a.1 (103190228): keratin, type I cytoskeletal 18 [K07604]
* 103190229: keratin, type II cytoskeletal 8 [K07605]
* 103190235: intermediate filament protein ON3-like [K07605]
* 103190798: keratin, type II cytoskeletal 8 [K07605]
* 103190799: keratin, type II cytoskeletal 8 [K07605]
* st14a (103180258): suppressor of tumorigenicity 14 protein homolog [K08670; EC 3.4.21.109]
* pcsk6 (103187766): proprotein convertase subtilisin/kexin type 6 [K08672; EC 3.4.21.-]
* slc27a4 (103183068): long-chain fatty acid transport protein 4 [K08745; EC 6.2.1.-]
* 103190064: LOW QUALITY PROTEIN: junction plakoglobin [K10056]
* 103174616: elongation of very long chain fatty acids protein 1 [K10247; EC 2.3.1.199]
* 103181830: elongation of very long chain fatty acids protein 5 [K10249; EC 2.3.1.199]
* 103182793: elongation of very long chain fatty acids protein 4 [K10249; EC 2.3.1.199]
* elovl4a (103186183): elongation of very long chain fatty acids protein 4a [K10249; EC 2.3.1.199]
* dspa (103185081): desmoplakin isoform X1 [K10381]
* 103179015: dystonin [K10382]
* evpla (103175662): envoplakin [K10383]
* ppl (103186062): periplakin [K10386]
* pkp1a (103179099): plakophilin 1 [K10387]
* ppp2r3a (103174813): serine/threonine-protein phosphatase 2A regulatory subunit B'' subunit alpha isoform X1 [K11583]
* ppp2r3b (103177106): serine/threonine-protein phosphatase 2A regulatory subunit B'' subunit beta isoform X4 [K11583]
* ppp2r3c (103178529): serine/threonine-protein phosphatase 2A regulatory subunit B'' subunit gamma isoform X1 [K11583]
* ppp2r5ca (103175342): serine/threonine-protein phosphatase 2A 56 kDa regulatory subunit gamma isoform isoform X1 [K11584]
* ppp2r5d (103181616): serine/threonine-protein phosphatase 2A 56 kDa regulatory subunit delta isoform [K11584]
* ppp2r5eb (103185387): protein phosphatase 2, regulatory subunit B', epsilon isoform X1 [K11584]
* ppp2r5a (103186155): serine/threonine-protein phosphatase 2A 56 kDa regulatory subunit alpha isoform [K11584]
* 103179890: plakophilin 2 [K12642]
* abhd5a (103183427): LOW QUALITY PROTEIN: 1-acylglycerol-3-phosphate O-acyltransferase ABHD5 [K13699; EC 2.3.1.51]
* col7a1 (103176656): collagen type VII alpha [K16628]
* gba2 (103181004): non-lysosomal glucosylceramidase [K17108; EC 3.2.1.45]
* 103182053: protein S100-A1 [K17274]
* cyp4f3 (103189824): ultra-long-chain fatty acid omega-hydroxylase [K17731; EC 1.14.14.177]
* 103182050: protein S100-A1 [K23758]
* 103190388: kazrin [K28344]
* 103186016: plakophilin 3 [K28841]
